Pathway: Alzheimer disease - Monodelphis domestica (gray short-tailed opossum)
KEGG pathway mdo05010
Organism: Monodelphis domestica (gray short-tailed opossum) (Eukaryotes > Animals > Mammals > Didelphimorphia)
Derived from the reference map by orthology, which does not show that the pathway is active here.
Class: Human Diseases > Neurodegenerative disease

## Interactions and regulation (reference wiring, genes placed by orthology)
  Key: -> activation, -| inhibition, => induced expression, =| repressed expression, --- binding, -+- dissociation, ..> indirect effect, -/- lost interaction, ... state change.
  APP --- NAE1; APBB1
  APP -| GAPDH group (GAPDH, 100013473 [GAPDH], 100018520 [GAPDH], 103092722 [GAPDH])
  MAPT/100620008 [MAPT] -| ND1 group (ND1, ND2, ND3, ND4, ND4L, ND5, ND6, NDUFV1, NDUFV2, NDUFV3, NDUFA1, NDUFA2, NDUFA3, COXFA4, NDUFA5, NDUFA6, NDUFA7, NDUFA8, NDUFA9, NDUFA10, NDUFAB1, NDUFA11, NDUFA12, NDUFA13, NDUFB1, NDUFB2, NDUFB4, NDUFB5, NDUFB6, NDUFB7, NDUFB8, NDUFB9, NDUFB10, NDUFB11, NDUFS1, NDUFS2, NDUFS3, NDUFS4, NDUFS5, NDUFS6, NDUFS7, NDUFS8, NDUFC1, NDUFC2, 100030784 [NDUFS6])
  Manganese(2+) -| SDHA group (SDHA, SDHB, SDHC, SDHD)
  RTN3/RTN4 -| BACE1/BACE2
  Hg -| MME
  the complex of APOE + LPL -> LRP1
  Amyloid beta protein 40/Amyloid beta protein 42 -| COX3 group (COX3, COX1, COX2, COX4I1, COX4I2, COX5A, COX5B, COX6A2, COX6A1, COX6B1, COX6C, COX7A2, COX7A2L, COX7B, COX7C, 100010650 [COX6B], 100019961 [COX6B], 100020481 [COX6B], 100022184 [COX6B], 100023062 [COX6B], 103099076 [COX6B], 100618273 [COX7A], 100014981 [COX8], 103105219 [COX8]); HSD17B10
  CYCS/100026811 [CYC] -> CASP9
  CASP9 -> CASP3/654275 [CASP3]
  APAF1 -> CASP9
  Amyloid beta protein 40/Amyloid beta protein 42 -> TNFRSF1A; CHRM1 group (CHRM1, CHRM3, CHRM5, GRM5); AGER; GRIN1 group (GRIN1, GRIN2A, GRIN2B, GRIN2C, GRIN2D); CACNA1C group (CACNA1C, CACNA1D, CACNA1F, CACNA1S); CHRNA7
  Amyloid beta protein 40/Amyloid beta protein 42 -> DKK2/DKK1/DKK4 (indirect effect)
  CHRM1 group -> GNAQ
  GNAQ -> PLCB3 group (PLCB3, PLCB1, PLCB2, PLCB4)
  PLCB3 group -> D-myo-Inositol 1,4,5-trisphosphate
  D-myo-Inositol 1,4,5-trisphosphate -> ITPR1/ITPR2/ITPR3
  TNFRSF1A -> FADD
  FADD -> CASP18/CASP8
  CASP18/CASP8 -> BID; CASP3/654275 [CASP3]
  DKK2/DKK1/DKK4 -| WNT1 group (WNT1, WNT2, WNT2B, WNT3, WNT3A, WNT4, WNT5A, WNT5B, WNT6, WNT7B, WNT7A, WNT8A, WNT8B, WNT9B, WNT9A, WNT10A, WNT11, WNT16)
  WNT1 group -> the complex of LRP5/LRP6/LRP5L + FZD7 group (FZD7, FZD1, FZD2, FZD3, FZD4, FZD5, FZD8, FZD6, FZD10, FZD9)
  the complex of LRP5/LRP6/LRP5L + FZD7 group -> DVL1/DVL3/DVL2
  DVL1/DVL3/DVL2 -| GSK3B
  GSK3B -> MAPT/100620008 [MAPT] (phosphorylation)
  GSK3B -| CTNNB1 (phosphorylation)
  MAPT/100620008 [MAPT] -| TUBA4A group (TUBA4A, TUBA1B, TUBA1A, TUBA8, TUBA3E, 100010481 [TUBA], 100015203 [TUBA]); TUBB6 group (TUBB6, TUBB4B, TUBB2B, TUBB2A, TUBB, TUBB4A, TUBB1, TUBB3, 100024672 [TUBB])
  AGER -> CYBB/NOX4; HRAS group (HRAS, KRAS, NRAS, 100022523 [NRAS])
  HRAS group -> ARAF/BRAF/RAF1
  ARAF/BRAF/RAF1 -> MAP2K1/MAP2K2 (phosphorylation)
  MAP2K1/MAP2K2 -> MAPK3/MAPK1 (phosphorylation)
  CYBB/NOX4 -> Superoxide
  Superoxide -> RELA/NFKB1
  RELA/NFKB1 => NOS2; PTGS2; TNF; IL6; IL1A/IL1B; CSF1
  Calcium cation -> PPP3CB group (PPP3CB, PPP3CA, PPP3CC, PPP3R1); NOS1; CAPN1/CAPN2; CALM1 group (CALM1, CALM3, CALML4, CALM2, 100015722 [CALM], 100022649 [CALM])
  Calcium cation -> MAPK3/MAPK1 (indirect effect)
  MAPK3/MAPK1 -> CASP3/654275 [CASP3]
  CALM1 group -> PPP3CB group
  PPP3CB group -> BAD (dephosphorylation)
  PPP3CB group -> GSK3B
  GSK3B -> ARAF/BRAF/RAF1; MAP2K1/MAP2K2 (phosphorylation)
  NOS1 -> Nitric oxide
  CAPN1/CAPN2 -> CDK5R1
  PSEN1/PSEN2 -> RYR3; ITPR1/ITPR2/ITPR3
  PSEN1/PSEN2 -| EIF2AK3; ERN1
  PSEN1/PSEN2 -| ATF6 (indirect effect)
  EIF2AK3 -> EIF2S1
  EIF2S1 -> ATF4
  ERN1 -> XBP1
  ERN1 --- TRAF2
  TRAF2 -> MAP3K5
  MAP3K5 -> MAP2K7 (phosphorylation)
  MAP2K7 -> MAPK9/MAPK10 (phosphorylation)
  ATF6 => XBP1
  Amyloid beta protein 40/Amyloid beta protein 42 -| the complex of PSMA6 group (PSMA6, PSMA2, PSMA4, PSMA8, PSMA7, PSMA5, PSMA1, PSMA3, PSMB6, PSMB7, PSMB3, PSMB2, PSMB5, PSMB1, PSMB4, 100016464 [PSMB2]) + PSMC2 group (PSMC2, PSMC1, PSMC4, PSMC6, PSMC3, PSMC5, PSMD2, PSMD1, PSMD3, PSMD9, PSMD12, PSMD11, PSMD6, PSMD7, PSMD13, PSMD4, PSMD14, PSMD8, ADRM1)
  100032604 [CASP12]/100032606 [CASP12] -> CASP3/654275 [CASP3]
  Zinc cation -> GSK3B
  Amyloid beta protein 40/Amyloid beta protein 42 -> MAP3K5
  Fe2+ -> CDK5
  CDK5 -> GSK3B
  CDK5 -> MAPT/100620008 [MAPT] (phosphorylation)
  CDK5R1 -> MAPT/100620008 [MAPT] (phosphorylation)
  CASP3/654275 [CASP3] -> MAPT/100620008 [MAPT]
  CASP7 -> MAPT/100620008 [MAPT]
  PSEN1 -> GSK3B
  GSK3B -| KIF5C group (KIF5C, KIF5B, KLC4, KLC1, KLC2) (phosphorylation)
  [Protein]-N(epsilon)-(carboxymethyl)lysine/[Protein]-N(epsilon)-(carboxyethyl)lysine/[Protein]-pyrraline -> AGER
  AMBRA1 -> BECN1 (phosphorylation)
  TNF -> TNFRSF1A
  INSR -> IRS1 group (IRS1, IRS2, IRS4, 103100498 [IRS3]) (phosphorylation)
  IRS1 group -> PIK3CA group (PIK3CA, PIK3CB, PIK3CD, PIK3R5, PIK3R1, PIK3R2, PIK3R3)
  PIK3CA group -> Phosphatidylinositol-3,4,5-trisphosphate
  Phosphatidylinositol-3,4,5-trisphosphate -> AKT2/AKT1/AKT3
  EIF2AK2 -| IRS1 group (phosphorylation)
  MAPK9/MAPK10 -| IRS1 group (phosphorylation)
  CHUK/IKBKB/IKBKG -| IRS1 group (phosphorylation)
  MTOR -| the complex of ULK1/ULK2 + ATG13 + RB1CC1 (phosphorylation)
  the complex of BECN1 + PIK3R4 + PIK3C3 + ATG14 + NRBF2 -> 1-Phosphatidyl-1D-myo-inositol 3-phosphate
  1-Phosphatidyl-1D-myo-inositol 3-phosphate -> WIPI2/WIPI1
  ATG2B --- WIPI2/WIPI1

## Genes
  100013473: glyceraldehyde-3-phosphate dehydrogenase-like [K00134; EC 1.2.1.12]
  100018520: glyceraldehyde-3-phosphate dehydrogenase-like [K00134; EC 1.2.1.12]
  103092722: glyceraldehyde-3-phosphate dehydrogenase-like [K00134; EC 1.2.1.12]
  GAPDH (751079): glyceraldehyde-3-phosphate dehydrogenase [K00134; EC 1.2.1.12]
  WNT2 (100011991): Wnt family member 2 [K00182]
  WNT2B (100033140): Wnt family member 2B [K00182]
  SDHA (751085): succinate dehydrogenase complex flavoprotein subunit [K00234; EC 1.3.5.1]
  SDHB (751078): succinate dehydrogenase complex iron sulfur subunit [K00235; EC 1.3.5.1]
  SDHC (100032780): succinate dehydrogenase complex subunit [K00236]
  SDHD (100032261): succinate dehydrogenase complex subunit [K00237]
  WNT3 (100024702): Wnt family member 3 [K00312]
  WNT3A (100025651): Wnt family member 3A [K00312]
  WNT4 (100026048): Wnt family member 4 [K00408]
  UQCRFS1 (100012527): cytochrome b-c1 complex subunit Rieske, mitochondrial [K00411; EC 7.1.1.8]
  CYTB (3074659): cytochrome b [K00412]
  CYC1 (100017630): cytochrome c1, heme protein, mitochondrial [K00413]
  UQCRC1 (100020379): cytochrome b-c1 complex subunit 1, mitochondrial [K00414]
  UQCRC2 (100026672): cytochrome b-c1 complex subunit 2, mitochondrial [K00415]
  UQCRH (100023995): cytochrome b-c1 complex subunit 6, mitochondrial [K00416]
  UQCRB (100030139): cytochrome b-c1 complex subunit 7 [K00417]
  UQCRQ (100015788): cytochrome b-c1 complex subunit 8 [K00418]
  UQCR10 (100030790): cytochrome b-c1 complex subunit 9 [K00419]
  UQCR11 (100013423): ubiquinol-cytochrome c reductase, complex III subunit XI [K00420]
  WNT5A (100012859): Wnt family member 5A [K00444]
  WNT5B (100021212): Wnt family member 5B [K00444]
  WNT6 (100010861): Wnt family member 6 [K00445]
  WNT7B (100014091): Wnt family member 7B [K00572]
  WNT7A (100028905): Wnt family member 7A [K00572]
  WNT8A (100024816): Wnt family member 8A [K00714]
  WNT8B (100027787): Wnt family member 8B [K00714]
  PIK3C3 (100011397): phosphatidylinositol 3-kinase catalytic subunit type 3 [K00914; EC 2.7.1.137]
  PIK3CA (100010412): phosphatidylinositol-4,5-bisphosphate 3-kinase catalytic subunit alpha [K00922; EC 2.7.1.153]
  PIK3CB (100017332): phosphatidylinositol-4,5-bisphosphate 3-kinase catalytic subunit beta [K00922; EC 2.7.1.153]
  PIK3CD (100024769): phosphatidylinositol-4,5-bisphosphate 3-kinase catalytic subunit delta [K00922; EC 2.7.1.153]
  LPL (100033067): lipoprotein lipase [K01059; EC 3.1.1.34]
  WNT9B (100024657): Wnt family member 9B [K01064]
  WNT9A (100025627): Wnt family member 9A [K01064]
  WNT10A (100010973): Wnt family member 10A [K01357]
  CAPN1 (100030405): calpain 1 [K01367; EC 3.4.22.52]
  WNT11 (100028529): Wnt family member 11 [K01384]
  MME (100012497): membrane metalloendopeptidase [K01389; EC 3.4.24.11]
  IDE (100024067): insulin degrading enzyme [K01408; EC 3.4.24.56]
  WNT16 (100012964): Wnt family member 16 [K01558]
  APAF1 (100013051): apoptotic peptidase activating factor 1 [K02084]
  APC (100013592): APC, WNT signaling pathway regulator [K02085]
  APC2 (100020785): APC2, WNT signaling pathway regulator [K02085]
  CDK5 (100015241): cyclin dependent kinase 5 [K02090; EC 2.7.11.22]
  CTNNB1 (100022896): catenin beta 1 [K02105]
  ATP8 (3074667): ATP synthase F0 subunit 8 [K02125]
  ATP6 (3074666): ATP synthase F0 subunit 6 [K02126]
  ATP5PB (100033122): ATP synthase, H+ transporting, mitochondrial Fo complex subunit B1 [K02127]
  ATP5MC1 (100018564): ATP synthase, H+ transporting, mitochondrial Fo complex subunit C1 (subunit 9) [K02128]
  ATP5MC3 (100018948): ATP synthase, H+ transporting, mitochondrial Fo complex subunit C3 (subunit 9) [K02128]
  ATP5PF (100022645): ATP synthase, H+ transporting, mitochondrial Fo complex subunit F6 [K02131]
  ATP5F1A (100014124): ATP synthase, H+ transporting, mitochondrial F1 complex, alpha subunit 1, cardiac muscle [K02132]
  103096959: ATP synthase subunit alpha, mitochondrial-like [K02132]
  ATP5F1B (100014350): ATP synthase, H+ transporting, mitochondrial F1 complex, beta polypeptide [K02133; EC 7.1.2.2]
  ATP5D (100022173): ATP synthase, H+ transporting, mitochondrial F1 complex, delta subunit [K02134]
  ATP5E (100021402): ATP synthase, H+ transporting, mitochondrial F1 complex, epsilon subunit [K02135]
  ATP5F1C (100011414): ATP synthase, H+ transporting, mitochondrial F1 complex, gamma polypeptide 1 [K02136]
  ATP5PO (100026076): ATP synthase, H+ transporting, mitochondrial F1 complex, O subunit [K02137]
  100027682: ATP synthase subunit O, mitochondrial-like [K02137]
  100030487: ATP synthase subunit O, mitochondrial-like [K02137]
  ATP5PD (100023278): ATP synthase, H+ transporting, mitochondrial Fo complex subunit [K02138]
  AXIN1 (100016298): axin 1 [K02157]
  BAD (100031246): BCL2 associated agonist of cell death [K02158]
  DKK2 (100012384): dickkopf WNT signaling pathway inhibitor 2 [K02165]
  DKK1 (100023104): dickkopf WNT signaling pathway inhibitor 1 [K02165]
  DKK4 (100030155): dickkopf WNT signaling pathway inhibitor 4 [K02165]
  100015722: calmodulin-alpha-like [K02183]
  CALM1 (100018191): calmodulin 1 [K02183]
  CALM3 (100021688): calmodulin 3 [K02183]
  100022649: calmodulin-alpha-like [K02183]
  CALML4 (100025795): calmodulin like 4 [K02183]
  CALM2 (100032171): calmodulin 2 [K02183]
  CASP3 (654273): caspase 3 [K02187; EC 3.4.22.56]
  654275: caspase-3-like protein 2 [K02187; EC 3.4.22.56]
  FZD2 (100023490): frizzled class receptor 2 [K02235]
  COX1 (3074660): cytochrome c oxidase subunit I [K02256; EC 7.1.1.9]
  COX2 (3074663): cytochrome c oxidase subunit II [K02261]
  COX3 (3074662): cytochrome c oxidase subunit III [K02262]
  COX4I1 (100018068): cytochrome c oxidase subunit 4 isoform 1, mitochondrial [K02263]
  COX4I2 (103106696): cytochrome c oxidase subunit 4 isoform 2, mitochondrial [K02263]
  COX5A (100030045): cytochrome c oxidase subunit 5A, mitochondrial [K02264]
  COX5B (100030336): cytochrome c oxidase subunit 5B, mitochondrial [K02265]
  COX6A2 (100012494): cytochrome c oxidase subunit 6A2, mitochondrial [K02266]
  COX6A1 (100026117): cytochrome c oxidase subunit 6A1, mitochondrial [K02266]
  100010650: cytochrome c oxidase subunit 6B2-like [K02267]
  COX6B1 (100013297): cytochrome c oxidase subunit 6B1 [K02267]
  100019961: cytochrome c oxidase subunit 6B2-like [K02267]
  100020481: cytochrome c oxidase subunit 6B2-like [K02267]
  100022184: cytochrome c oxidase subunit 6B2-like [K02267]
  100023062: cytochrome c oxidase subunit 6B2-like [K02267]
  103099076: cytochrome c oxidase subunit 6B2-like [K02267]
  COX6C (100030489): cytochrome c oxidase subunit 6C-2 [K02268]
  COX7A2 (100016643): cytochrome c oxidase subunit 7A2, mitochondrial [K02270]
  COX7A2L (100032291): cytochrome c oxidase subunit 7A-related protein, mitochondrial [K02270]
  100618273: cytochrome c oxidase subunit 7A1, mitochondrial [K02270]
  COX7B (100012618): cytochrome c oxidase subunit 7B, mitochondrial [K02271]
  COX7C (100011523): cytochrome c oxidase subunit 7C, mitochondrial [K02272]
  100014981: cytochrome c oxidase subunit 8A, mitochondrial [K02273]
  103105219: cytochrome c oxidase subunit 8B, mitochondrial-like [K02273]
  FZD3 (100030835): frizzled class receptor 3 [K02329]
  DVL1 (100010047): dishevelled segment polarity protein 1 [K02353]
  DVL3 (100022768): dishevelled segment polarity protein 3 [K02353]
  DVL2 (100617787): dishevelled segment polarity protein 2 [K02353]
  FZD4 (100025855): frizzled class receptor 4 [K02354]
  FADD (100031941): Fas associated via death domain [K02373]
  FZD5 (100016198): frizzled class receptor 5 [K02375]
  FZD8 (100018016): frizzled class receptor 8 [K02375]
  FZD6 (100023959): frizzled class receptor 6 [K02376]
  FZD7 (100019281): frizzled class receptor 7 [K02432]
  FZD1 (100027981): frizzled class receptor 1 [K02432]
  NFKB1 (100014446): nuclear factor kappa [K02580]
  PIK3R5 (100012464): phosphoinositide-3-kinase regulatory subunit 5 [K02649]
  PIK3R1 (100019317): phosphoinositide-3-kinase regulatory subunit 1 [K02649]
  PIK3R2 (100032726): phosphoinositide-3-kinase regulatory subunit 2 [K02649]
  PIK3R3 (100616957): phosphoinositide-3-kinase regulatory subunit 3 [K02649]
  PSMA1 (100029192): proteasome subunit alpha 1 [K02725; EC 3.4.25.1]
  PSMA2 (100013483): proteasome subunit alpha 2 [K02726; EC 3.4.25.1]
  PSMA3 (100021131): proteasome subunit alpha 3 [K02727; EC 3.4.25.1]
  PSMA4 (100025820): proteasome subunit alpha 4 [K02728; EC 3.4.25.1]
  PSMA5 (100030041): proteasome subunit alpha 5 [K02729; EC 3.4.25.1]
  PSMA6 (100011101): proteasome subunit alpha 6 [K02730; EC 3.4.25.1]
  PSMA8 (100010801): proteasome subunit alpha 8 [K02731; EC 3.4.25.1]
  PSMA7 (100026327): proteasome subunit alpha 7 [K02731; EC 3.4.25.1]
  PSMB1 (100032711): proteasome subunit beta 1 [K02732; EC 3.4.25.1]
  100016464: proteasome subunit beta type-2-like [K02734; EC 3.4.25.1]
  PSMB2 (100024092): proteasome subunit beta 2 [K02734; EC 3.4.25.1]
  PSMB3 (100018383): proteasome subunit beta 3 [K02735; EC 3.4.25.1]
  PSMB4 (100018385): proteasome subunit beta 4 [K02736; EC 3.4.25.1]
  PSMB5 (100030431): proteasome subunit beta 5 [K02737; EC 3.4.25.1]
  PSMB6 (100017261): proteasome subunit beta 6 [K02738; EC 3.4.25.1]
  PSMB7 (100015558): proteasome subunit beta 7 [K02739; EC 3.4.25.1]
  HRAS (100032921): HRas proto-oncogene, GTPase [K02833]
  FZD10 (100028967): frizzled class receptor 10 [K02842]
  FZD9 (100029447): frizzled class receptor 9 [K02842]
  PSMD2 (100025973): proteasome 26S subunit, non-ATPase 2 [K03028]
  PSMD4 (100192384): proteasome 26S subunit, non-ATPase 4 [K03029]
  PSMD14 (100015662): proteasome 26S subunit, non-ATPase 14 [K03030]
  PSMD8 (100013066): proteasome 26S subunit, non-ATPase 8 [K03031]
  PSMD1 (100014846): proteasome 26S subunit, non-ATPase 1 [K03032]
  PSMD3 (100015745): proteasome 26S subunit, non-ATPase 3 [K03033]
  PSMD12 (100024776): proteasome 26S subunit, non-ATPase 12 [K03035]
  PSMD11 (100018566): proteasome 26S subunit, non-ATPase 11 [K03036]
  PSMD6 (100011310): proteasome 26S subunit, non-ATPase 6 [K03037]
  PSMD7 (100020514): proteasome 26S subunit, non-ATPase 7 [K03038]
  PSMD13 (100030755): proteasome 26S subunit, non-ATPase 13 [K03039]
  PSMC2 (100013836): proteasome 26S subunit, ATPase 2 [K03061]
  PSMC1 (100018501): proteasome 26S subunit, ATPase 1 [K03062]
  PSMC4 (100014941): proteasome 26S subunit, ATPase 4 [K03063]
  PSMC6 (100013866): proteasome 26S subunit, ATPase 6 [K03064]
  PSMC3 (100016761): proteasome 26S subunit, ATPase 3 [K03065]
  PSMC5 (100026270): proteasome 26S subunit, ATPase 5 [K03066]
  LRP5 (100012147): LDL receptor related protein 5 [K03068]
  LRP6 (100018443): LDL receptor related protein 6 [K03068]
  LRP5L (100022502): LDL receptor related protein 5 like [K03068]
  GSK3B (100012447): glycogen synthase kinase 3 beta [K03083; EC 2.7.11.26]
  FRAT2 (100022170): FRAT2, WNT signaling pathway regulator [K03096]
  CSNK2A1 (100011177): casein kinase 2 alpha 1 [K03097; EC 2.7.11.1]
  CSNK2A2 (100025237): casein kinase 2 alpha 2 [K03097; EC 2.7.11.1]
  CSNK2B (100025065): casein kinase 2 beta [K03115]
  TNF (100023069): tumor necrosis factor [K03156]
  TNFRSF1A (103104450): TNF receptor superfamily member 1A [K03158]
  TRAF2 (100017243): TNF receptor associated factor 2 [K03173; EC 2.3.2.27]
  WNT1 (100032741): Wnt family member 1 [K03209]
  EIF2S1 (100023094): eukaryotic translation initiation factor 2 subunit alpha [K03237]
  CAPN2 (100018672): calpain 2 [K03853; EC 3.4.22.53]
  ND1 (3074661): NADH dehydrogenase subunit 1 [K03878; EC 7.1.1.2]
  ND2 (3074668): NADH dehydrogenase subunit 2 [K03879; EC 7.1.1.2]
  ND3 (3074658): NADH dehydrogenase subunit 3 [K03880; EC 7.1.1.2]
  ND4 (3074656): NADH dehydrogenase subunit 4 [K03881; EC 7.1.1.2]
  ND4L (3074657): NADH dehydrogenase subunit 4L [K03882; EC 7.1.1.2]
  ND5 (3074665): NADH dehydrogenase subunit 5 [K03883; EC 7.1.1.2]
  ND6 (3074664): NADH dehydrogenase subunit 6 [K03884; EC 7.1.1.2]
  NDUFS1 (100017188): NADH:ubiquinone oxidoreductase core subunit S1 [K03934; EC 7.1.1.2]
  NDUFS2 (100028959): NADH:ubiquinone oxidoreductase core subunit S2 [K03935; EC 7.1.1.2]
  NDUFS3 (100016907): NADH:ubiquinone oxidoreductase core subunit S3 [K03936; EC 7.1.1.2]
  NDUFS4 (100031559): NADH:ubiquinone oxidoreductase subunit S4 [K03937]
  NDUFS5 (100024981): NADH:ubiquinone oxidoreductase subunit S5 [K03938]
  NDUFS6 (100015850): NADH:ubiquinone oxidoreductase subunit S6 [K03939]
  100030784: NADH dehydrogenase [ubiquinone] iron-sulfur protein 6, mitochondrial-like [K03939]
  NDUFS7 (100020933): NADH:ubiquinone oxidoreductase core subunit S7 [K03940; EC 7.1.1.2]
  NDUFS8 (100618522): NADH:ubiquinone oxidoreductase core subunit S8 [K03941; EC 7.1.1.2]
  NDUFV1 (100013993): NADH:ubiquinone oxidoreductase core subunit V1 [K03942; EC 7.1.1.2]
  NDUFV2 (100016466): NADH:ubiquinone oxidoreductase core subunit V2 [K03943; EC 7.1.1.2]
  NDUFV3 (103103819): NADH:ubiquinone oxidoreductase subunit V3 [K03944]
  NDUFA1 (103100668): NADH:ubiquinone oxidoreductase subunit A1 [K03945]
  NDUFA2 (100026394): NADH:ubiquinone oxidoreductase subunit A2 [K03946]
  NDUFA3 (100028584): NADH:ubiquinone oxidoreductase subunit A3 [K03947]
  COXFA4 (100025610): NDUFA4, mitochondrial complex associated [K03948]
  NDUFA5 (100013434): NADH:ubiquinone oxidoreductase subunit A5 [K03949]
  NDUFA6 (100018098): NADH:ubiquinone oxidoreductase subunit A6 [K03950]
  NDUFA7 (100017688): NADH:ubiquinone oxidoreductase subunit A7 [K03951]
  NDUFA8 (100016535): NADH:ubiquinone oxidoreductase subunit A8 [K03952]
  NDUFA9 (100019378): NADH:ubiquinone oxidoreductase subunit A9 [K03953]
  NDUFA10 (100619445): NADH:ubiquinone oxidoreductase subunit A10 [K03954]
  NDUFAB1 (100015047): NADH:ubiquinone oxidoreductase subunit AB1 [K03955]
  NDUFA11 (100025322): NADH:ubiquinone oxidoreductase subunit A11 [K03956]
  NDUFB1 (100016103): NADH:ubiquinone oxidoreductase subunit B1 [K03957]
  NDUFB2 (100023986): NADH:ubiquinone oxidoreductase subunit B2 [K03958]
  NDUFB4 (100017266): NADH:ubiquinone oxidoreductase subunit B4 [K03960]
  NDUFB5 (100013786): NADH:ubiquinone oxidoreductase subunit B5 [K03961]
  NDUFB6 (100024279): NADH:ubiquinone oxidoreductase subunit B6 [K03962]
  NDUFB7 (100026423): NADH:ubiquinone oxidoreductase subunit B7 [K03963]
  NDUFB8 (100010541): NADH:ubiquinone oxidoreductase subunit B8 [K03964]
  NDUFB9 (100026210): NADH:ubiquinone oxidoreductase subunit B9 [K03965]
  NDUFB10 (100012012): NADH:ubiquinone oxidoreductase subunit B10 [K03966]
  NDUFC1 (100019912): NADH:ubiquinone oxidoreductase subunit C1 [K03967]
  NDUFC2 (100027336): NADH:ubiquinone oxidoreductase subunit C2 [K03968]
  CHRM1 (100013112): cholinergic receptor muscarinic 1 [K04129]
  CHRM3 (100027809): cholinergic receptor muscarinic 3 [K04131]
  CHRM5 (100026723): cholinergic receptor muscarinic 5 [K04133]
  PPP3CB (100011077): protein phosphatase 3 catalytic subunit beta [K04348; EC 3.1.3.16]
  PPP3CA (100014900): protein phosphatase 3 catalytic subunit alpha [K04348; EC 3.1.3.16]
  PPP3CC (100033104): protein phosphatase 3 catalytic subunit gamma [K04348; EC 3.1.3.16]
  BRAF (100024057): B-Raf proto-oncogene, serine/threonine kinase [K04365; EC 2.7.11.1]
  RAF1 (100015410): Raf-1 proto-oncogene, serine/threonine kinase [K04366; EC 2.7.11.1]
  MAP2K1 (100018410): mitogen-activated protein kinase kinase 1 [K04368; EC 2.7.12.2]
  MAP2K2 (100018044): mitogen-activated protein kinase kinase 2 [K04369; EC 2.7.12.2]
  MAPK3 (100012916): mitogen-activated protein kinase 3 [K04371; EC 2.7.11.24]
  MAPK1 (100028096): mitogen-activated protein kinase 1 [K04371; EC 2.7.11.24]
  ATF4 (100012224): activating transcription factor 4 [K04374]
  MAPT (100025077): microtubule associated protein tau [K04380]
  100620008: microtubule-associated protein tau-like [K04380]
  IL1A (103105940): interleukin 1 alpha [K04383]
  AXIN2 (100024610): axin 2 [K04385]
  CASP7 (100027500): caspase 7 [K04397; EC 3.4.22.60]
  CASP18 (100017025): caspase-18 [K04398; EC 3.4.22.61]
  CASP8 (100617599): caspase-8 [K04398; EC 3.4.22.61]
  CASP9 (100027338): caspase 9 [K04399; EC 3.4.22.62]
  MAP3K5 (100031527): mitogen-activated protein kinase kinase kinase 5 [K04426; EC 2.7.11.25]
  MAP2K7 (100026752): mitogen-activated protein kinase kinase 7 [K04431; EC 2.7.12.2]
  MAPK9 (100028089): mitogen-activated protein kinase 9 [K04440; EC 2.7.11.24]
  MAPK10 (100618895): mitogen-activated protein kinase 10 [K04440; EC 2.7.11.24]
  AKT2 (100014564): AKT serine/threonine kinase 2 [K04456; EC 2.7.11.1]
  AKT1 (100019947): AKT serine/threonine kinase 1 [K04456; EC 2.7.11.1]
  AKT3 (100027373): AKT serine/threonine kinase 3 [K04456; EC 2.7.11.1]
  CHUK (100027952): conserved helix-loop-helix ubiquitous kinase [K04467; EC 2.7.11.10]
  PSEN1 (100019628): presenilin 1 [K04505; EC 3.4.23.-]
  IL1B (100026024): interleukin 1 beta [K04519]
  APP (100021944): amyloid beta precursor protein [K04520]
  BACE1 (100025518): beta-secretase 1 [K04521; EC 3.4.23.46]
  PSEN2 (100026453): presenilin 2 [K04522; EC 3.4.23.-]
  APOE (100023758): apolipoprotein E [K04524]
  INSR (100027215): insulin receptor [K04527; EC 2.7.10.1]
  APBB1 (100030868): amyloid beta A4 precursor protein-binding family B member 1 [K04529]
  NAE1 (100019101): NEDD8 activating enzyme E1 subunit 1 [K04532]
  LRP1 (100032607): LDL receptor related protein 1 [K04550]
  GRM5 (100009917): glutamate metabotropic receptor 5 [K04604]
  GNAQ (100011605): G protein subunit alpha q [K04634]
  BID (100021895): BH3 interacting domain death agonist [K04726]
  RELA (100030053): RELA proto-oncogene, NF-kB subunit [K04735]
  100032604: caspase-12-like [K04741; EC 3.4.22.-]
  100032606: caspase-13-like [K04741; EC 3.4.22.-]
  CHRNA7 (100027128): neuronal acetylcholine receptor subunit alpha-7 [K04809]
  CACNA1C (100021421): calcium voltage-gated channel subunit alpha1 [K04850]
  CACNA1D (100014450): calcium voltage-gated channel subunit alpha1 [K04851]
  CACNA1F (100019531): calcium voltage-gated channel subunit alpha1 F [K04853]
  CACNA1S (100013684): calcium voltage-gated channel subunit alpha1 S [K04857]
  ITPR1 (100013305): inositol 1,4,5-trisphosphate receptor type 1 [K04958]
  ITPR2 (100010212): inositol 1,4,5-trisphosphate receptor type 2 [K04959]
  ITPR3 (100025596): inositol 1,4,5-trisphosphate receptor type 3 [K04960]
  RYR3 (100031570): ryanodine receptor 3 [K04963]
  GRIN1 (100023485): glutamate ionotropic receptor NMDA type subunit 1 [K05208]
  GRIN2A (100018255): glutamate ionotropic receptor NMDA type subunit 2A [K05209]
  GRIN2B (100017355): glutamate ionotropic receptor NMDA type subunit 2B [K05210]
  GRIN2C (100028018): glutamate ionotropic receptor NMDA type subunit 2C [K05211]
  GRIN2D (100033038): glutamate ionotropic receptor NMDA type subunit 2D [K05212]
  IL6 (103104339): interleukin 6 [K05405]
  CSF1 (100033077): colony stimulating factor 1 [K05453]
  ATP2A1 (100014945): ATPase sarcoplasmic/endoplasmic reticulum Ca2+ transporting 1 [K05853; EC 7.2.2.10]
  ATP2A2 (100015597): ATPase sarcoplasmic/endoplasmic reticulum Ca2+ transporting 2 [K05853; EC 7.2.2.10]
  ATP2A3 (100619889): sarcoplasmic/endoplasmic reticulum calcium ATPase 3-like [K05853; EC 7.2.2.10]
  103098393: sarcoplasmic/endoplasmic reticulum calcium ATPase 3-like [K05853; EC 7.2.2.10]
  PLCB3 (100031263): phospholipase [K05858; EC 3.1.4.11]
  PLCB1 (100031660): phospholipase [K05858; EC 3.1.4.11]
  PLCB2 (100031869): phospholipase [K05858; EC 3.1.4.11]
  PLCB4 (100033281): phospholipase [K05858; EC 3.1.4.11]
  VDAC1 (100014869): voltage dependent anion channel 1 [K05862]
  SLC25A6 (100010363): solute carrier family 25 member 6 [K05863]
  100010487: ADP/ATP translocase 3 [K05863]
  SLC25A31 (100010639): solute carrier family 25 member 31 [K05863]
  SLC25A4 (100011987): solute carrier family 25 member 4 [K05863]
  100018337: ADP/ATP translocase 3-like [K05863]
  100030680: ADP/ATP translocase 3 [K05863]
  100031958: ADP/ATP translocase 3 [K05863]
  ADAM17 (100032069): ADAM metallopeptidase domain 17 [K06059; EC 3.4.24.86]
  PSENEN (100016311): presenilin enhancer gamma-secretase subunit [K06170]
  NCSTN (100029698): nicastrin [K06171]
  APH1A (100016786): aph-1 homolog A, gamma-secretase subunit [K06172]
  APH1B (100619635): aph-1 homolog B, gamma-secretase subunit [K06172]
  PPP3R1 (100033302): protein phosphatase 3 regulatory subunit B, alpha [K06268]
  ADRM1 (100020666): adhesion regulating molecule 1 [K06691]
  PSMD9 (100021718): proteasome 26S subunit, non-ATPase 9 [K06693]
  100024929: disintegrin and metalloproteinase domain-containing protein 10-like [K06704; EC 3.4.24.81]
  ADAM10 (100027329): ADAM metallopeptidase domain 10 [K06704; EC 3.4.24.81]
  IRS2 (100023831): insulin receptor substrate 2 [K07187]
  IRS4 (100025395): insulin receptor substrate 4 [K07187]
  MTOR (100619675): mechanistic target of rapamycin [K07203; EC 2.7.11.1]
  IKBKB (100033031): inhibitor of nuclear factor kappa [K07209; EC 2.7.11.10]
  IKBKG (100022918): inhibitor of nuclear factor kappa [K07210]
  TUBA4A (100010238): tubulin alpha-4A chain [K07374]
  TUBA1B (100010347): tubulin alpha 1b [K07374]
  TUBA1A (100010436): tubulin alpha-1 chain [K07374]
  100010481: tubulin alpha-1D chain [K07374]
  100015203: tubulin alpha-8 chain [K07374]
  TUBA8 (100022210): tubulin alpha 8 [K07374]
  TUBA3E (100025645): tubulin alpha 3e [K07374]
  TUBB6 (100014040): tubulin beta 6 class V [K07375]
  TUBB4B (100018067): tubulin beta 4B class IVb [K07375]
  TUBB2B (100021036): tubulin beta 2B class IIb [K07375]
  TUBB2A (100021064): tubulin beta-2A chain [K07375]
  TUBB (100022562): tubulin beta class I [K07375]
  100024672: tubulin beta chain-like [K07375]
  TUBB4A (100025951): tubulin beta 4A class IVa [K07375]
  TUBB1 (100027039): tubulin beta 1 class VI [K07375]
  TUBB3 (100027632): tubulin beta 3 class III [K07375]
  BACE2 (100016587): beta-site APP-cleaving enzyme 2 [K07747; EC 3.4.23.45]
  KRAS (554186): KRAS proto-oncogene, GTPase [K07827]
  100022523: GTPase NRas-like [K07828]
  NRAS (554197): neuroblastoma RAS viral oncogene homolog [K07828]
  ULK2 (100019989): unc-51 like autophagy activating kinase 2 [K08269; EC 2.7.11.1]
  ATG13 (100011759): autophagy related 13 [K08331]
  PIK3R4 (100023836): phosphoinositide-3-kinase regulatory subunit 4 [K08333; EC 2.7.11.1]
  BECN1 (100010612): beclin 1 [K08334]
  HSD17B10 (100019657): hydroxysteroid 17-beta dehydrogenase 10 [K08683; EC 1.1.1.35, 1.1.1.178]
  CYCS (100010620): cytochrome c [K08738]
  100026811: cytochrome c, testis-specific-like [K08738]
  ARAF (100017615): A-Raf proto-oncogene, serine/threonine kinase [K08845; EC 2.7.11.1]
  ERN1 (100026418): endoplasmic reticulum to nucleus signaling 1 [K08852; EC 2.7.11.1, 3.1.26.-]
  EIF2AK3 (100029557): eukaryotic translation initiation factor 2 alpha kinase 3 [K08860; EC 2.7.11.1]
  100012818: casein kinase I-like [K08957; EC 2.7.11.1]
  CSNK1A1 (100023890): casein kinase 1 alpha 1 [K08957; EC 2.7.11.1]
  100619142: casein kinase I-like [K08957; EC 2.7.11.1]
  CSNK1E (100016065): casein kinase I [K08960; EC 2.7.11.1]
  XBP1 (100030619): X-box binding protein 1 [K09027]
  ATF6 (100015495): activating transcription factor 6 [K09054]
  PPIF (100014702): peptidylprolyl isomerase F [K09565; EC 5.2.1.8]
  KIF5C (100013478): kinesin family member 5C [K10396; EC 5.6.1.3]
  KIF5B (100023318): kinesin family member 5B [K10396; EC 5.6.1.3]
  KLC4 (100010999): kinesin light chain 4 [K10407]
  KLC1 (100016881): kinesin light chain 1 [K10407]
  KLC2 (100029750): kinesin light chain 2 [K10407]
  NDUFB11 (100618050): NADH:ubiquinone oxidoreductase subunit B11 [K11351]
  NDUFA12 (100012168): NADH:ubiquinone oxidoreductase subunit A12 [K11352]
  NDUFA13 (100012255): NADH:ubiquinone oxidoreductase subunit A13 [K11353]
  CDK5R1 (100018527): cyclin-dependent kinase 5 activator 1 [K11716]
  PTGS2 (100024802): prostaglandin-endoperoxide synthase 2 [K11987; EC 1.14.99.1]
  NOS1 (100013712): nitric oxide synthase 1 [K13240; EC 1.14.13.39]
  NOS2 (100024271): nitric oxide synthase 2 [K13241; EC 1.14.13.39]
  SLC39A3 (100014816): solute carrier family 39 member 3 [K14709]
  SLC39A1 (100020015): solute carrier family 39 member 1 [K14709]
  SLC39A2 (100023142): solute carrier family 39 member 2 [K14709]
  100018788: solute carrier family 39 (zinc transporter), member 4 [K14710]
  100018956: solute carrier family 39 (zinc transporter), member 4 [K14710]
  SLC39A6 (100013534): solute carrier family 39 member 6 [K14712]
  SLC39A7 (100025217): solute carrier family 39 member 7 [K14713]
  SLC39A8 (100014598): solute carrier family 39 member 8 [K14714]
  SLC39A9 (100023679): solute carrier family 39 member 9 [K14715]
  SLC39A10 (100022015): solute carrier family 39 member 10 [K14716]
  SLC39A11 (100024014): solute carrier family 39 member 11 [K14717]
  SLC39A12 (100026757): solute carrier family 39 member 12 [K14718]
  SLC39A13 (100016664): solute carrier family 39 member 13 [K14719]
  SLC39A14 (100033103): solute carrier family 39 member 14 [K14720]
  VDAC2 (100012461): voltage dependent anion channel 2 [K15040]
  VDAC3 (100030164): voltage dependent anion channel 3 [K15041]
  IRS1 (100021838): insulin receptor substrate 1 [K16172]
  EIF2AK2 (103106286): eukaryotic translation initiation factor 2 alpha kinase 2 [K16195; EC 2.7.11.1]
  103100498: insulin receptor substrate 1-B-like [K17445]
  RB1CC1 (100023144): RB1 inducible coiled-coil 1 [K17589]
  ATG14 (100020665): autophagy related 14 [K17889]
  ATG2B (100018937): autophagy related 2B [K17906]
  WIPI2 (100011149): WD repeat domain, phosphoinositide interacting 2 [K17908]
  WIPI1 (100024500): WD repeat domain, phosphoinositide interacting 1 [K17908]
  AMBRA1 (100015431): activating molecule in BECN1-regulated autophagy protein 1-like [K17985]
  AGER (100024116): advanced glycosylation end-product specific receptor [K19722]
  RTN4 (100032050): reticulon 4 [K20720]
  RTN3 (100011483): reticulon 3 [K20723]
  MCU (100010373): mitochondrial calcium uniporter [K20858]
  NRBF2 (100016818): nuclear receptor binding factor 2 [K21246]
  ULK1 (100028481): unc-51 like autophagy activating kinase 1 [K21357; EC 2.7.11.1]
  SLC11A2 (100023292): solute carrier family 11 member 2 [K21398]
  CYBB (100017914): cytochrome b-245 heavy chain [K21421; EC 1.-.-.-]
  NOX4 (100009800): NADPH oxidase 4 [K21423; EC 1.6.3.-]
